EMBL GEMs Brevibacillus choshinensis DSM 8552: Tyrosine metabolism
Organism: Brevibacillus choshinensis DSM 8552
3 reactions and 3 genes.
The model file names no subsystems; reactions are grouped by the subsystem or pathway that their identifiers have in BiGG, VMH, KEGG or MetaCyc, so a group may be only a fragment of its pathway.

reaction | equation | compartment | EC | gene rule | PMID
5 carboxymethyl 2 hydroxymuconate delta isomerase | 5-Carboxymethyl-2-hydroxymuconate -> 5-Carboxy-2-oxohept-3-enedioate | cytosol | 5.3.3.10 | - | -
2-hydroxyhepta-2,4-diene-1,7-dioate isomerase | 2-Hydroxyhepta-2-4-dienedioate <-> 2-Oxohept-3-ene-1,7-dioate | cytosol | - | WP_055744539.1 or WP_055745057.1 | -
2-oxo-hept-3-ene-1,7-dioate hydratase | H2O + 2-Oxohept-3-ene-1,7-dioate -> 2,4-Dihydroxyhept-2-enedioate | cytosol | 4.2.1.- | WP_055744944.1 | -

Genes: WP_055744539.1, WP_055745057.1, WP_055744944.1